One subsystem of Path2Models BMID000000140805, a genome-scale metabolic model of Serratia proteamaculans (strain 568): 48 reactions and 79 genes.
The model assigns no subsystems; reactions are grouped by the KEGG pathway of their KEGG reaction, so a group may be only a fragment of its pathway. Arrows are two-way because the pipeline did not curate directions.

1. L-serine hydro-lyase (adding homocysteine; L-cystathionine-forming), EC 4.2.1.22
   H2O + L-cystathionine dizwitterion <=> homocysteine zwitterion + L-serine  (intracellular)
   Genes: Spro_1627 or MetaCyc_GI55_3522_MONOMER or MetaCyc_GI55_3528_MONOMER

2. 5-Methyltetrahydrofolate:L-homocysteine S-methyltransferase, EC 2.1.1.13, 2.1.1.14
   L-methionine zwitterion + (6S)-5,6,7,8-tetrahydrofolate <=> homocysteine zwitterion + 5-methyltetrahydrofolate(2-)  (intracellular)
   Genes: Spro_4490 or Spro_0242 or Spro_1044 or Spro_3176 or Spro_3471 or MetaCyc_GI55_4577_MONOMER

3. L-cystathionine L-homocysteine-lyase (deaminating; pyruvate-forming), EC 4.4.1.8
   H2O + L-cystathionine dizwitterion <=> homocysteine zwitterion + NH4(+) + pyruvate  (intracellular)
   Genes: Spro_2262 or Spro_2789 or Spro_3618 or Spro_4212 or MetaCyc_GI55_4297_MONOMER

4. 5-Methyltetrahydropteroyltri-L-glutamate:L-homocysteine S-methyltransferase, EC 2.1.1.14
   homocysteine zwitterion + 5-methyltetrahydropteroyltri-L-glutamate(4-) <=> tetrahydropteroyltri-L-glutamate(4-) + L-methionine zwitterion  (intracellular)
   Genes: Spro_0242 or Spro_1044 or Spro_3176 or Spro_3471 or Spro_4490 or MetaCyc_GI55_1081_MONOMER or MetaCyc_GI55_3241_MONOMER or MetaCyc_GI55_3546_MONOMER or MetaCyc_GI55_248_MONOMER

5. R07396, EC 2.6.1.2, 2.6.1.42, 2.6.1.5, 2.6.1.57, 2.6.1.6, 2.6.1.73
   4-methylthio-2-oxobutanoate + L-glutamate <=> 2-oxoglutarate + L-methionine zwitterion  (intracellular)
   Genes: Spro_3088 or Spro_4445

6. L-cysteate:2-oxoglutarate aminotransferase, EC 2.6.1.1
   2-oxoglutarate + L-cysteate(1-) <=> 3-sulfonatopyruvate(2-) + L-glutamate  (intracellular)
   Genes: Spro_1729 or Spro_4067 or MetaCyc_GI55_1779_MONOMER or MetaCyc_GI55_3149_MONOMER

7. 3-sulfino-L-alanine:2-oxoglutarate aminotransferase, EC 2.6.1.-, 2.6.1.1
   2-oxoglutarate + 3-sulfino-L-alanine <=> 3-sulfinyl-pyruvate + L-glutamate  (intracellular)
   Genes: Spro_1729 or Spro_4067

8. L-Cysteine:2-oxoglutarate aminotransferase, EC 2.6.1.1, 2.6.1.3
   2-oxoglutarate + L-cysteine zwitterion <=> 3-mercaptopyruvate + L-glutamate  (intracellular)
   Genes: Spro_1729 or Spro_4067

9. 3-Mercaptopyruvate:cyanide sulfurtransferase, EC 2.8.1.2
   pyruvate + trioxidosulfanidosulfate(1-) <=> 3-mercaptopyruvate + HSO(3)(-)  (intracellular)
   Genes: Spro_1432

10. L-cysteine:2-oxoglutarate aminotransferase, EC 2.6.1.1
   2-oxoglutarate + L-cysteine zwitterion <=> 3-mercaptopyruvate + glutamate(1-)  (intracellular)
   Genes: Spro_1729 or Spro_4067

11. O-acetyl-L-homoserine acetate-lyase (L-homocysteine forming), EC 2.5.1.49
   H(+) + thioredoxin + trioxidosulfanidosulfate(1-) + O-acetyl-L-homoserine zwitterion <=> homocysteine zwitterion + thioredoxin disulfide + acetate + HSO(3)(-)  (intracellular)
   Genes: Spro_4786

12. O3-acetyl-L-serine:hydrogen-sulfide 2-amino-2-carboxyethyltransferase, EC 2.5.1.47, 2.5.1.49, 2.5.1.65, 4.2.99.8
   acetate + L-cysteine zwitterion <=> O-acetyl-L-serine zwitterion + hydrogen sulfide  (intracellular)
   Genes: Spro_0339 or Spro_1105 or Spro_3447 or Spro_3453 or MetaCyc_GI55_3522_MONOMER or MetaCyc_GI55_3528_MONOMER

13. acetyl-CoA:L-serine O-acetyltransferase, EC 2.3.1.30
   CoA + O-acetyl-L-serine zwitterion <=> acetyl-CoA(4-) + L-serine  (intracellular)
   Genes: Spro_2495 or Spro_4814 or MetaCyc_GI55_2554_MONOMER or MetaCyc_GI55_4914_MONOMER

14. L-Serine hydro-lyase, EC 4.3.1.17
   2-aminoacrylic acid + H2O <=> L-serine  (intracellular)
   Genes: Spro_1629 or Spro_2810

15. O3-Acetyl-L-serine acetate-lyase (adding hydrogen sulfide), EC 2.5.1.47, 2.5.1.48
   H(+) + S-sulfo-L-cysteine + acetate <=> trioxidosulfanidosulfate(1-) + O-acetyl-L-serine zwitterion  (intracellular)
   Genes: Spro_3453 or MetaCyc_GI55_3522_MONOMER or MetaCyc_GI55_3528_MONOMER

16. O4-succinyl-L-homoserine:hydrogen sulfide S-(3-amino-3-carboxypropyl)transferase, EC 2.5.1.-, 2.5.1.48, 4.2.99.9
   O-succinyl-L-homoserinate(1-) + hydrogen sulfide <=> homocysteine zwitterion + succinate(2-)  (intracellular)
   Genes: Spro_4786

17. S-Adenosyl-L-homocysteine hydrolase, EC 3.3.1.1
   S-adenosyl-L-homocysteine + H2O <=> homocysteine zwitterion + adenosine  (intracellular)
   Genes: Spro_1351 or MetaCyc_GI55_1401_MONOMER

18. S-Adenosyl-L-methionine:L-homocysteine S-methyltransferase, EC 2.1.1.-, 2.1.1.10
   H(+) + S-adenosyl-L-homocysteine + L-methionine zwitterion <=> homocysteine zwitterion + S-adenosyl-L-methionine  (intracellular)
   Genes: Spro_3471 or Spro_0242 or Spro_1044 or Spro_3176 or Spro_4490 or MetaCyc_GI55_3546_MONOMER

19. S-adenosyl-L-methionine carboxy-lyase [(5-deoxy-5-adenosyl)(3-aminopropyl)methylsulfonium-forming], EC 4.1.1.50
   H(+) + S-adenosyl-L-methionine <=> CO(2) + S-adenosylmethioninaminium  (intracellular)
   Genes: Spro_4002 or MetaCyc_GI55_4086_MONOMER

20. S-adenosylmethioninamine:putrescine 3-aminopropyltransferase, EC 2.5.1.16
   H(+) + spermidine(3+) + 5'-S-methyl-5'-thioadenosine <=> putrescine + S-adenosylmethioninaminium  (intracellular)
   Genes: Spro_4001 or MetaCyc_GI55_4085_MONOMER

21. S-adenosylmethioninamine:spermidine 3-aminopropyltransferase, EC 2.5.1.16, 2.5.1.22
   H(+) + 5'-S-methyl-5'-thioadenosine + spermine(4+) <=> spermidine(3+) + S-adenosylmethioninaminium  (intracellular)
   Genes: Spro_4001 or MetaCyc_GI55_4085_MONOMER

22. ATP:L-methionine S-adenosyltransferase, EC 2.5.1.6
   H2O + ATP + L-methionine zwitterion <=> diphosphate(3-) + S-adenosyl-L-methionine + phosphate  (intracellular)
   Genes: Spro_3974 or MetaCyc_GI55_4058_MONOMER

23. S-Adenosyl-L-methionine:DNA (cytosine-5-)-methyltransferase, EC 2.1.1.37
   H(+) + a DNA 5-methylcytosine + S-adenosyl-L-homocysteine <=> DNA-Cytosines + S-adenosyl-L-methionine  (intracellular)
   Genes: Spro_0573 or MetaCyc_GI55_598_MONOMER or MetaCyc_GI55_2591_MONOMER or MetaCyc_GI55_3127_MONOMER

24. S-(5-deoxy-D-ribos-5-yl)-L-homocysteine homocysteine-lyase [(4S)-4,5-dihydroxypentan-2,3-dione-forming], EC 4.4.1.21
   homocysteine zwitterion + (S)-4,5-dihydroxypentane-2,3-dione <=> S-(5-deoxy-D-ribos-5-yl)-L-homocysteine zwitterion  (intracellular)
   Genes: Spro_0848 or MetaCyc_GI55_880_MONOMER

25. S-Adenosyl-L-homocysteine homocysteinylribohydrolase, EC 3.2.2.9
   adenine + S-(5-deoxy-D-ribos-5-yl)-L-homocysteine zwitterion <=> S-adenosyl-L-homocysteine + H2O  (intracellular)
   Genes: Spro_0787 or Spro_1636 or MetaCyc_GI55_815_MONOMER

26. Trimethylaminoacetate:L-homosysteine S-methyltransferase, EC 2.1.1.5
   homocysteine zwitterion + betaine <=> N,N-dimethylglycine zwitterion + L-methionine zwitterion  (intracellular)
   Genes: Spro_0242 or Spro_1044 or Spro_3176 or Spro_3471 or Spro_4490

27. L-methionine methanethiol-lyase (deaminating;2-oxobutanoate-forming), EC 4.4.1.11
   H2O + L-methionine zwitterion <=> NH4(+) + 2-oxobutanoate + methanethiol  (intracellular)
   Genes: Spro_0798 or MetaCyc_GI55_826_MONOMER

28. L-cystathionine cysteine-lyase (deaminating; 2-oxobutanoate-forming), EC 4.4.1.1
   H2O + L-cystathionine dizwitterion <=> NH4(+) + 2-oxobutanoate + L-cysteine zwitterion  (intracellular)
   Genes: Spro_1626 or MetaCyc_GI55_3522_MONOMER

29. O-Succinyl-L-homoserine succinate-lyase (deaminating; 2-oxobutanoate-forming), EC 2.5.1.48, 4.2.99.9
   H(+) + H2O + O-succinyl-L-homoserinate(1-) <=> 2 H(+) + NH4(+) + 2-oxobutanoate + succinate(2-)  (intracellular)
   Genes: Spro_4786 or MetaCyc_GI55_1676_MONOMER or MetaCyc_GI55_4886_MONOMER

30. L-Cystine L-Cysteine-lyase (deaminating), EC 4.4.1.1, 4.4.1.8
   H2O + L-cystine zwitterion <=> NH4(+) + pyruvate + 3-disulfanyl-L-alanine zwitterion  (intracellular)
   Genes: Spro_2262 or Spro_2789 or Spro_3618 or Spro_4212 or Spro_1626

31. D-cysteine sulfide-lyase (deaminating; pyruvate-forming), EC 4.4.1.15
   H2O + D-cysteine zwitterion <=> H(+) + NH4(+) + pyruvate + hydrogen sulfide  (intracellular)
   Genes: Spro_2937 or MetaCyc_GI55_2998_MONOMER

32. L-Cysteine hydrogen-sulfide-lyase (deaminating; pyruvate-forming), EC 4.1.99.1, 4.4.1.1, 4.4.1.8
   H2O + L-cysteine zwitterion <=> H(+) + NH4(+) + pyruvate + hydrogen sulfide  (intracellular)
   Genes: Spro_2262 or Spro_2789 or Spro_3618 or Spro_4212 or Spro_1626

33. O-acetyl-L-homoserine:hydrogen sulfide S-(3-amino-3-carboxypropyl)transferase, EC 2.5.1.49, 4.2.99.10, 4.2.99.8
   O-acetyl-L-homoserine zwitterion + hydrogen sulfide <=> homocysteine zwitterion + acetate  (intracellular)
   Genes: Spro_4786

34. O-Acetyl-L-homoserine succinate-lyase (adding cysteine), EC 2.5.1.48, 2.5.1.49, 4.2.99.9
   H(+) + acetate + L-cystathionine dizwitterion <=> L-cysteine zwitterion + O-acetyl-L-homoserine zwitterion  (intracellular)
   Genes: Spro_4786

35. O-Succinyl-L-homoserine succinate-lyase (adding cysteine), EC 2.5.1.48, 4.2.99.9
   H(+) + succinate(2-) + L-cystathionine dizwitterion <=> L-cysteine zwitterion + O-succinyl-L-homoserinate(1-)  (intracellular)
   Genes: Spro_4786 or MetaCyc_GI55_1676_MONOMER or MetaCyc_GI55_4886_MONOMER

36. Succinyl-CoA:L-homoserine O-succinyltransferase, EC 2.3.1.46
   CoA + O-succinyl-L-homoserinate(1-) <=> L-homoserine zwitterion + succinyl-CoA(5-)  (intracellular)
   Genes: Spro_4504

37. L-Homoserine:NAD+ oxidoreductase, EC 1.1.1.3
   H(+) + NADH(2-) + L-aspartate 4-semialdehyde <=> L-homoserine zwitterion + NAD(+)  (intracellular)
   Genes: Spro_0683 or Spro_4785

38. L-homoserine:NADP+ oxidoreductase, EC 1.1.1.3
   H(+) + L-aspartate 4-semialdehyde + NADPH <=> L-homoserine zwitterion + NADP(+)  (intracellular)
   Genes: Spro_0683 or Spro_4785 or MetaCyc_GI55_4885_MONOMER

39. L-Aspartate-4-semialdehyde:NADP+ oxidoreductase (phosphorylating), EC 1.2.1.11
   H(+) + 4-phosphonato-L-aspartic acid(2-) + NADPH <=> L-aspartate 4-semialdehyde + NADP(+) + phosphate  (intracellular)
   Genes: Spro_4648 or MetaCyc_GI55_3403_MONOMER or MetaCyc_GI55_4741_MONOMER

40. L-Methionine:oxygen oxidoreductase (deaminating), EC 1.4.3.2
   H2O + dioxygen + L-methionine zwitterion <=> NH4(+) + hydrogen peroxide + 4-methylthio-2-oxobutanoate  (intracellular)
   Genes: Spro_3088 or Spro_4445

41. 1,2-dihydroxy-5-(methylthio)pent-1-en-3-one:oxygen oxidoreductase (formate-forming), EC 1.13.11.54
   H(+) + 4-methylthio-2-oxobutanoate + formate <=> dioxygen + 1,2-dihydroxy-3-keto-5-methylthiopentene  (intracellular)
   Genes: Spro_0944

42. 1,2-dihydroxy-5-(methylthio)pent-1-en-3-one:oxygen oxidoreductase (formate- and CO-forming), EC 1.13.11.53
   H(+) + dioxygen + 1,2-dihydroxy-3-keto-5-methylthiopentene <=> H(+) + 3-(methylthio)propionate + carbon monoxide(1+) + formate  (intracellular)
   Genes: Spro_0944

43. 2-hydroxy-5-(methylthio)-3-oxopent-1-enyl phosphate phosphohydrolase, EC 3.1.3.77, 3.1.3.87
   H2O + 5-(methylsulfanyl)-2,3-dioxopentyl phosphate(2-) <=> H(+) + 1,2-dihydroxy-3-keto-5-methylthiopentene + phosphate  (intracellular)
   Genes: Spro_0943 or MetaCyc_GI55_981_MONOMER

44. ATP:L-aspartate 4-phosphotransferase, EC 2.7.2.4
   ATP + L-aspartate(1-) <=> 4-phosphonato-L-aspartic acid(2-) + ADP  (intracellular)
   Genes: Spro_0683 or Spro_4479 or Spro_4785 or MetaCyc_GI55_711_MONOMER or MetaCyc_GI55_4566_MONOMER or MetaCyc_GI55_4885_MONOMER

45. S-methyl-5-thio-D-ribulose-1-phosphate hydro-lyase, EC 4.2.1.109
   H2O + 5-(methylsulfanyl)-2,3-dioxopentyl phosphate(2-) <=> S-methyl-5-thio-D-ribulose 1-phosphate(2-)  (intracellular)
   Genes: Spro_0942 or MetaCyc_GI55_980_MONOMER

46. 5-Methylthio-5-deoxy-D-ribose-1-phosphate ketol-isomerase, EC 5.3.1.23
   S-methyl-5-thio-alpha-D-ribose 1-phosphate(2-) <=> S-methyl-5-thio-D-ribulose 1-phosphate(2-)  (intracellular)
   Genes: Spro_0945 or MetaCyc_GI55_983_MONOMER

47. ATP:S5-methyl-5-thio-D-ribose 1-phosphotransferase, EC 2.7.1.100
   H(+) + S-methyl-5-thio-alpha-D-ribose 1-phosphate(2-) + ADP <=> ATP + 5-S-methyl-5-thio-alpha-D-ribofuranose  (intracellular)
   Genes: Spro_0946 or MetaCyc_GI55_984_MONOMER

48. Methylthioadenosine methylthioribohydrolase, EC 3.2.2.16, 3.2.2.9
   adenine + 5-S-methyl-5-thio-alpha-D-ribofuranose <=> 5'-S-methyl-5'-thioadenosine + H2O  (intracellular)
   Genes: Spro_0787 or Spro_1636 or MetaCyc_GI55_815_MONOMER

Subsystem: Cysteine and methionine metabolism